One subsystem of Minicystis-rosea (paromita98/RECONSTRUCTION-OF-GENOME-SCALE-METABOLIC-MODEL), a genome-scale metabolic model of Minicystis rosea: 5 reactions and 2 genes.

1. Glycerone phosphate phosphohydrolase (alkaline optimum), EC 3.1.3.1
   H2O + Glycerone-phosphate => Phosphate + Glycerone  (cytosol)
   Genes: NZ_CP016211_1_12350071_12348518 or NZ_CP016211_1_3183265_3184752
   KEGG R01010; MetaNetX MNXR95764

2. thiamin monophosphate phosphohydrolase, EC 3.1.3.1
   H2O + Thiamine phosphate => Phosphate + Thiamin  (cytosol)
   Genes: NZ_CP016211_1_12350071_12348518 or NZ_CP016211_1_3183265_3184752
   KEGG R02135; MetaNetX MNXR104823

3. 4-Nitrophenyl phosphate phosphohydrolase, EC 3.1.3.1
   H2O + 4-Nitrophenyl phosphate => Phosphate + PNP  (cytosol)
   Genes: NZ_CP016211_1_12350071_12348518 or NZ_CP016211_1_3183265_3184752
   KEGG R03024; MetaNetX MNXR107896

4. 2-Amino-4-hydroxy-6-(erythro-1,2,3-trihydroxypropyl) dihydropteridine triphosphate phosphohydrolase (alkaline optimum), EC 3.1.3.1
   3 H2O + 7,8-Dihydroneopterin 3'-triphosphate => 2 H+ + 3 Phosphate + Dihydroneopterin  (cytosol)
   Genes: NZ_CP016211_1_12350071_12348518 or NZ_CP016211_1_3183265_3184752
   MetaNetX MNXR95665

5. alkaline phosphatase, EC 3.1.3.1
   H2O + ethylphosphate => Phosphate + Ethanol  (cytosol)
   Genes: NZ_CP016211_1_12350071_12348518 or NZ_CP016211_1_3183265_3184752

Subsystem: diethylphosphate degradation